Organism: Coriobacterium glomerans PW2. Proteins placed by automatic annotation (unreviewed entries).

Sub-pathway: D-glyceraldehyde 3-phosphate and acetaldehyde from 2-deoxy-alpha-D-ribose 1-phosphate
Step 2 of 2: deoxyribose-phosphate aldolase (EC 4.1.2.4). Genes: deoC (Corgl_0514, F2NB95)
  2-deoxy-D-ribose 5-phosphate = D-glyceraldehyde 3-phosphate + acetaldehyde [RHEA:12821]

Pathway: 2-deoxy-D-ribose 1-phosphate degradation (carbohydrate degradation) in Coriobacterium glomerans PW2.
